Biotin metabolism - Opitutaceae bacterium TAV5
KEGG pathway obt00780
Organism: Opitutaceae bacterium TAV5 (Prokaryotes > Bacteria > Verrucomicrobiota > unclassified Opitutaceae)
The steps and any description are KEGG's general ones. This genome's genes are matched to them by orthology.
Class: Metabolism > Metabolism of cofactors and vitamins

Pimeloyl-ACP biosynthesis, BioC-BioH pathway, malonyl-ACP => pimeloyl-ACP (module M00572, partly present)
(1) Malonyl-[acyl-carrier protein] => Malonyl-[acp] methyl ester. Reaction R09543. No gene is listed for this step.
(2) Malonyl-[acp] methyl ester => 3-Ketoglutaryl-[acp] methyl ester. Malonyl-[acp] methyl ester + Malonyl-[acyl-carrier protein] <=> 3-Ketoglutaryl-[acp] methyl ester + CO2 + Acyl-carrier protein (R10115, EC 2.3.1.179, 2.3.1.41). Catalysed by 3-oxoacyl-[acyl-carrier-protein] synthase I: OPIT5_11115, OPIT5_15220; 3-oxoacyl-[acyl-carrier-protein] synthase II: OPIT5_11130, OPIT5_30055, OPIT5_30525.
(3) 3-Ketoglutaryl-[acp] methyl ester => 3-Hydroxyglutaryl-[acp] methyl ester. 3-Ketoglutaryl-[acp] methyl ester + NADPH + H+ <=> 3-Hydroxyglutaryl-[acp] methyl ester + NADP+ (R10116, EC 1.1.1.100). Catalysed by 3-oxoacyl-[acyl-carrier protein] reductase: OPIT5_11125, OPIT5_15085, OPIT5_16100, OPIT5_16130, OPIT5_25965, OPIT5_27040, OPIT5_29130.
(4) 3-Hydroxyglutaryl-[acp] methyl ester => Enoylglutaryl-[acp] methyl ester. 3-Hydroxyglutaryl-[acp] methyl ester <=> Enoylglutaryl-[acp] methyl ester + H2O (R10117, EC 4.2.1.59). Catalysed by 3-hydroxyacyl-[acyl-carrier-protein] dehydratase: OPIT5_15385.
(5) Enoylglutaryl-[acp] methyl ester => Glutaryl-[acp] methyl ester. Enoylglutaryl-[acp] methyl ester + NADPH + H+ <=> Glutaryl-[acp] methyl ester + NADP+ (R10118, EC 1.3.1.10). Catalysed by enoyl-[acyl-carrier protein] reductase I: OPIT5_15390.
(6) Glutaryl-[acp] methyl ester => 3-Ketopimeloyl-[acp] methyl ester. Glutaryl-[acp] methyl ester + Malonyl-[acyl-carrier protein] <=> 3-Ketopimeloyl-[acp] methyl ester + CO2 + Acyl-carrier protein (R10119, EC 2.3.1.179, 2.3.1.41). Catalysed by 3-oxoacyl-[acyl-carrier-protein] synthase I: OPIT5_11115, OPIT5_15220; 3-oxoacyl-[acyl-carrier-protein] synthase II: OPIT5_11130, OPIT5_30055, OPIT5_30525.
(7) 3-Ketopimeloyl-[acp] methyl ester => 3-Hydroxypimeloyl-[acp] methyl ester. 3-Ketopimeloyl-[acp] methyl ester + NADPH + H+ <=> 3-Hydroxypimeloyl-[acp] methyl ester + NADP+ (R10120, EC 1.1.1.100). Catalysed by 3-oxoacyl-[acyl-carrier protein] reductase: OPIT5_11125, OPIT5_15085, OPIT5_16100, OPIT5_16130, OPIT5_25965, OPIT5_27040, OPIT5_29130.
(8) 3-Hydroxypimeloyl-[acp] methyl ester => Enoylpimeloyl-[acp] methyl ester. 3-Hydroxypimeloyl-[acp] methyl ester <=> Enoylpimeloyl-[acp] methyl ester + H2O (R10121, EC 4.2.1.59). Catalysed by 3-hydroxyacyl-[acyl-carrier-protein] dehydratase: OPIT5_15385.
(9) Enoylpimeloyl-[acp] methyl ester => Pimeloyl-[acyl-carrier protein] methyl ester. Enoylpimeloyl-[acp] methyl ester + NADPH + H+ <=> Pimeloyl-[acyl-carrier protein] methyl ester + NADP+ (R10122, EC 1.3.1.10). Catalysed by enoyl-[acyl-carrier protein] reductase I: OPIT5_15390.
(10) Pimeloyl-[acyl-carrier protein] methyl ester => Pimeloyl-[acyl-carrier protein]. Reaction R09725. No gene is listed for this step.

Further reactions
- Biotin => Biotinyl-5'-AMP. ATP + Biotin <=> Diphosphate + Biotinyl-5'-AMP (R01074, EC 6.3.4.15). Catalysed by BirA family transcriptional regulator, biotin operon repressor / biotin---[acetyl-CoA-carboxylase] ligase: OPIT5_02460, OPIT5_05675.
- Biotinyl-5'-AMP => Holo-[carboxylase]. Biotinyl-5'-AMP + Apo-[carboxylase] <=> AMP + Holo-[carboxylase] (R05145, EC 6.3.4.15). Catalysed by BirA family transcriptional regulator, biotin operon repressor / biotin---[acetyl-CoA-carboxylase] ligase: OPIT5_02460, OPIT5_05675.
